Organism: Roseobacter litoralis Och 149. Proteins placed by automatic annotation (unreviewed entries).

Other members. Genes: fahA (RLO149_c008100, F7ZLH7)

Pathway: L-phenylalanine degradation (amino-acid degradation) in Roseobacter litoralis Och 149.
